Membrane Lipid Metabolism in Brachymonas denitrificans DSM 15123
Subsystem of EMBL GEMs Brachymonas denitrificans DSM 15123, a genome-scale metabolic model of Brachymonas denitrificans DSM 15123. It holds 53 reactions and 32 genes.
The model file names no subsystems; reactions are grouped by the subsystem or pathway that their identifiers have in BiGG, VMH, KEGG or MetaCyc, so a group may be only a fragment of its pathway.

- 3-Oxooctadecanoyl-CoA + Coenzyme A <-> Acetyl-CoA + Palmitoyl-CoA (n-C16:0CoA) in the cytosol. Acetyl-CoA acyltransferase (hexadecanoyl-CoA), (r), encoded by WP_091812671.1 or WP_091817600.1.
- 2 Acetyl-CoA <-> Acetoacetyl-CoA + Coenzyme A in the cytosol. Acetyl-CoA C-acetyltransferase (EC 2.3.1.9), encoded by WP_091812671.1 or WP_091813140.1 or WP_091814914.1 or WP_091815032.1 or WP_091817600.1.
- Acetoacetyl-CoA + H+ + Nicotinamide adenine dinucleotide - reduced <-> (S)-3-Hydroxybutanoyl-CoA + Nicotinamide adenine dinucleotide in the cytosol. 3-hydroxyacyl-CoA dehydrogenase (acetoacetyl-CoA) (EC 1.1.1.35), encoded by WP_091813138.1 or WP_091817823.1.
- (S)-3-Hydroxybutanoyl-CoA <-> Crotonoyl-CoA + H2O in the cytosol. 3-hydroxyacyl-CoA dehydratase (3-hydroxybutanoyl-CoA) (EC 4.2.1.55), encoded by WP_091813018.1 or WP_091813138.1 or WP_091813316.1 or WP_091813589.1 or WP_091815034.1 or WP_091816004.1.
- Butanoyl-CoA + Flavin adenine dinucleotide oxidized <-> Crotonoyl-CoA + Flavin adenine dinucleotide reduced in the cytosol. Acyl-CoA dehydrogenase (butanoyl-CoA) (EC 1.3.99.3), encoded by WP_091812669.1 or WP_091813238.1 or WP_091815177.1 or WP_091815462.1 or WP_091818156.1.
- (S)-3-Hydroxybutanoyl-CoA + Nicotinamide adenine dinucleotide -> Acetoacetyl-CoA + H+ + Nicotinamide adenine dinucleotide - reduced in the cytosol. 3-hydroxyacyl-CoA dehydrogenase (acetoacetyl-CoA) (EC 1.1.1.35), encoded by WP_091815034.1 or WP_091816394.1.
- Acetoacetyl-CoA + Coenzyme A -> 2 Acetyl-CoA in the cytosol. 3-ketoacyl-CoA thiolase (EC 2.3.1.9), encoded by WP_091812671.1 or WP_091813232.1.
- Acetyl-CoA + Butanoyl-CoA <-> 3-Oxohexanoyl-CoA + Coenzyme A in the cytosol. Acetyl-CoA C-acyltransferase (butanoyl-CoA) (r) (EC 2.3.1.9), encoded by WP_091812671.1 or WP_091813140.1 or WP_091817600.1.
- 3-Oxohexanoyl-CoA + H+ + Nicotinamide adenine dinucleotide - reduced <-> (S)-3-Hydroxyhexanoyl-CoA + Nicotinamide adenine dinucleotide in the cytosol. 3-hydroxyacyl-CoA dehydrogenase (3-oxohexanoyl-CoA) (EC 1.1.1.35), encoded by WP_091813138.1 or WP_091817823.1.
- (S)-3-Hydroxyhexanoyl-CoA <-> H2O + Trans-Hex-2-enoyl-CoA in the cytosol. 3-hydroxyacyl-CoA dehydratase (3-hydroxyhexanoyl-CoA) (EC 4.2.1.74), encoded by WP_091813018.1 or WP_091813138.1 or WP_091813316.1 or WP_091813589.1 or WP_091816004.1.
- Flavin adenine dinucleotide oxidized + Hexanoyl-CoA (n-C6:0CoA) <-> Flavin adenine dinucleotide reduced + Trans-Hex-2-enoyl-CoA in the cytosol. Acyl-CoA dehydrogenase (hexanoyl-CoA) (EC 1.3.99.3), encoded by WP_091812669.1 or WP_091813238.1 or WP_091815177.1 or WP_091815462.1 or WP_091818156.1.
- (S)-3-Hydroxyhexanoyl-CoA + Nicotinamide adenine dinucleotide -> 3-Oxohexanoyl-CoA + H+ + Nicotinamide adenine dinucleotide - reduced in the cytosol. 3-hydroxyacyl-CoA dehydrogenase (3-oxohexanoyl-CoA) (EC 1.1.1.35), encoded by WP_091816394.1.
- Acetyl-CoA + Hexanoyl-CoA (n-C6:0CoA) <-> 3-Oxooctanoyl-CoA + Coenzyme A in the cytosol. Acetyl-CoA C-acyltransferase (hexanoyl-CoA) (r) (EC 2.3.1.9), encoded by WP_091812671.1 or WP_091813140.1 or WP_091817600.1.
- 3-Oxooctanoyl-CoA + H+ + Nicotinamide adenine dinucleotide - reduced <-> (S)-3-Hydroxyoctanoyl-CoA + Nicotinamide adenine dinucleotide in the cytosol. 3-hydroxyacyl-CoA dehydrogenase (3-oxooctanoyl-CoA) (EC 1.1.1.35), encoded by WP_091813138.1 or WP_091817823.1.
- (S)-3-Hydroxyoctanoyl-CoA <-> H2O + Trans-Oct-2-enoyl-CoA in the cytosol. 3-hydroxyacyl-CoA dehydratase (3-hydroxyoctanoyl-CoA) (EC 4.2.1.74), encoded by WP_091813018.1 or WP_091813138.1 or WP_091813316.1 or WP_091813589.1 or WP_091816004.1.
- Flavin adenine dinucleotide oxidized + Octanoyl-CoA (n-C8:0CoA) <-> Flavin adenine dinucleotide reduced + Trans-Oct-2-enoyl-CoA in the cytosol. Acyl-CoA dehydrogenase (octanoyl-CoA) (EC 1.3.99.3), encoded by WP_091812669.1 or WP_091815177.1 or WP_091815462.1 or WP_091818156.1.
- (S)-3-Hydroxyoctanoyl-CoA + Nicotinamide adenine dinucleotide -> 3-Oxooctanoyl-CoA + H+ + Nicotinamide adenine dinucleotide - reduced in the cytosol. 3-hydroxyacyl-CoA dehydrogenase (3-oxooctanoyl-CoA) (EC 1.1.1.35), encoded by WP_091816394.1.
- Acetyl-CoA + Octanoyl-CoA (n-C8:0CoA) <-> 3-Oxodecanoyl-CoA + Coenzyme A in the cytosol. Acetyl-CoA C-acyltransferase (octanoyl-CoA) (r) (EC 2.3.1.9), encoded by WP_091812671.1 or WP_091813140.1 or WP_091817600.1.
- 3-Oxodecanoyl-CoA + H+ + Nicotinamide adenine dinucleotide - reduced <-> (S)-3-Hydroxydecanoyl-CoA + Nicotinamide adenine dinucleotide in the cytosol. 3-hydroxyacyl-CoA dehydrogenase (3-oxodecanoyl-CoA) (EC 1.1.1.35), encoded by WP_091813138.1 or WP_091817823.1.
- (S)-3-Hydroxydecanoyl-CoA <-> Trans-Dec-2-enoyl-CoA + H2O in the cytosol. 3-hydroxyacyl-CoA dehydratase (3-hydroxydecanoyl-CoA) (EC 4.2.1.74), encoded by WP_091813018.1 or WP_091813138.1 or WP_091813316.1 or WP_091813589.1 or WP_091816004.1.
- Decanoyl-CoA (n-C10:0CoA) + Flavin adenine dinucleotide oxidized <-> Trans-Dec-2-enoyl-CoA + Flavin adenine dinucleotide reduced in the cytosol. Acyl-CoA dehydrogenase (decanoyl-CoA) (EC 1.3.99.3), encoded by WP_091812669.1 or WP_091815177.1 or WP_091815462.1 or WP_091818156.1.
- (S)-3-Hydroxydecanoyl-CoA + Nicotinamide adenine dinucleotide -> 3-Oxodecanoyl-CoA + H+ + Nicotinamide adenine dinucleotide - reduced in the cytosol. 3-hydroxyacyl-CoA dehydrogenase (3-oxodecanoyl-CoA) (EC 1.1.1.35), encoded by WP_091816394.1.
- Acetyl-CoA + Dodecanoyl-CoA (n-C12:0CoA) <-> 3-Oxotetradecanoyl-CoA + Coenzyme A in the cytosol. Acetyl-CoA C-acyltransferase (dodecanoyl-CoA) (r) (EC 2.3.1.9), encoded by WP_091812671.1 or WP_091813140.1 or WP_091817600.1.
- 3-Oxotetradecanoyl-CoA + H+ + Nicotinamide adenine dinucleotide - reduced <-> (S)-3-Hydroxytetradecanoyl-CoA + Nicotinamide adenine dinucleotide in the cytosol. 3-hydroxyacyl-CoA dehydrogenase (3-oxotetradecanoyl-CoA) (EC 1.1.1.35), encoded by WP_091813138.1 or WP_091817823.1.
- (S)-3-Hydroxytetradecanoyl-CoA <-> H2O + Trans-Tetradec-2-enoyl-CoA in the cytosol. 3-hydroxyacyl-CoA dehydratase (3-hydroxytetradecanoyl-CoA) (EC 4.2.1.74), encoded by WP_091813018.1 or WP_091813138.1 or WP_091813316.1 or WP_091813589.1 or WP_091816004.1.
- Flavin adenine dinucleotide oxidized + Tetradecanoyl-CoA (n-C14:0CoA) <-> Flavin adenine dinucleotide reduced + Trans-Tetradec-2-enoyl-CoA in the cytosol. Acyl-CoA dehydrogenase (tetradecanoyl-CoA) (EC 1.3.99.3), encoded by WP_091812669.1 or WP_091815177.1 or WP_091815462.1 or WP_091818156.1.
- Tetradecenoyl-CoA (n-C14:1CoA) <-> Trans-Tetradec-2-enoyl-CoA in the cytosol. 3-cis-2-trans-enoyl-CoA isomerase (EC 5.3.3.8), encoded by WP_091813316.1 or WP_091813589.1 or WP_091816004.1.
- (S)-3-Hydroxytetradecanoyl-CoA + Nicotinamide adenine dinucleotide -> 3-Oxotetradecanoyl-CoA + H+ + Nicotinamide adenine dinucleotide - reduced in the cytosol. 3-hydroxyacyl-CoA dehydrogenase (3-oxotetradecanoyl-CoA) (EC 1.1.1.35), encoded by WP_091816394.1.
- Acetyl-CoA + Tetradecanoyl-CoA (n-C14:0CoA) <-> 3-Oxohexadecanoyl-CoA + Coenzyme A in the cytosol. Acetyl-CoA C-acyltransferase (tetradecanoyl-CoA) (r) (EC 2.3.1.9), encoded by WP_091812671.1 or WP_091813140.1 or WP_091817600.1.
- 3-Oxohexadecanoyl-CoA + H+ + Nicotinamide adenine dinucleotide - reduced <-> (S)-3-Hydroxyhexadecanoyl-CoA + Nicotinamide adenine dinucleotide in the cytosol. 3-hydroxyacyl-CoA dehydrogenase (3-oxohexadecanoyl-CoA) (EC 1.1.1.35), encoded by WP_091813138.1 or WP_091817823.1.
- (S)-3-Hydroxyhexadecanoyl-CoA <-> H2O + Trans-Hexadec-2-enoyl-CoA in the cytosol. 3-hydroxyacyl-CoA dehydratase (3-hydroxyhexadecanoyl-CoA) (EC 4.2.1.74), encoded by WP_091813018.1 or WP_091813138.1 or WP_091813316.1 or WP_091813589.1 or WP_091816004.1.
- Flavin adenine dinucleotide oxidized + Palmitoyl-CoA (n-C16:0CoA) <-> Flavin adenine dinucleotide reduced + Trans-Hexadec-2-enoyl-CoA in the cytosol. Acyl-CoA dehydrogenase (hexadecanoyl-CoA) (EC 1.3.99.3), encoded by WP_091812669.1 or WP_091815177.1 or WP_091815462.1 or WP_091818156.1.
- Hexadecenoyl-CoA (n-C16:1CoA) <-> Trans-Hexadec-2-enoyl-CoA in the cytosol. 3-cis-2-trans-enoyl-CoA isomerase (EC 5.3.3.8), encoded by WP_091813316.1 or WP_091813589.1 or WP_091816004.1.
- (S)-3-Hydroxyhexadecanoyl-CoA + Nicotinamide adenine dinucleotide -> 3-Oxohexadecanoyl-CoA + H+ + Nicotinamide adenine dinucleotide - reduced in the cytosol. 3-hydroxyacyl-CoA dehydrogenase (3-oxohexadecanoyl-CoA) (EC 1.1.1.35), encoded by WP_091816394.1.
- Acetyl-CoA + ATP + Bicarbonate -> ADP + H+ + Malonyl-CoA + Phosphate in the cytosol. Acetyl-CoA carboxylase (EC 6.4.1.2), encoded by WP_091813004.1 and WP_091813006.1 and WP_091813691.1 and WP_091817155.1.
- Acyl carrier protein + Malonyl-CoA <-> Coenzyme A + Malonyl-[acyl-carrier protein] in the cytosol. Malonyl-CoA-ACP transacylase (EC 2.3.1.86), encoded by WP_091814234.1 or (WP_091814234.1 and WP_091814240.1).
- Acetoacetyl-ACP + 14 H+ + 4 Malonyl-[acyl-carrier protein] + 10 Nicotinamide adenine dinucleotide phosphate - reduced -> 4 Acyl carrier protein + 4 CO2 + Dodecanoyl-ACP (n-C12:0ACP) + 5 H2O + 10 Nicotinamide adenine dinucleotide phosphate in the cytosol. Fatty acid biosynthesis (n-C12:0), encoded by WP_091814237.1 and WP_091814243.1 and WP_091814660.1 and WP_091817228.1.
- Acyl carrier protein + Acetyl-CoA <-> Acetyl-ACP + Coenzyme A in the cytosol. Acetyl-CoA ACP transacylase (EC 2.3.1.86), encoded by WP_091814232.1 or WP_091814243.1 or (WP_091814232.1 and WP_091814240.1).
- Acetyl-ACP + H+ + Malonyl-[acyl-carrier protein] -> Acyl carrier protein + Acetoacetyl-ACP + CO2 in the cytosol. Beta-ketoacyl-ACP synthase (EC 2.3.1.86), encoded by WP_091814232.1 or WP_091814243.1 or WP_091814471.1.
- Acetoacetyl-ACP + 17 H+ + 5 Malonyl-[acyl-carrier protein] + 12 Nicotinamide adenine dinucleotide phosphate - reduced -> 5 Acyl carrier protein + 5 CO2 + 6 H2O + Myristoyl-ACP (n-C14:0ACP) + 12 Nicotinamide adenine dinucleotide phosphate in the cytosol. Fatty acid biosynthesis (n-C14:0), encoded by WP_091814237.1 and WP_091814243.1 and WP_091814660.1 and WP_091817228.1.
- Acetoacetyl-ACP + 20 H+ + 6 Malonyl-[acyl-carrier protein] + 14 Nicotinamide adenine dinucleotide phosphate - reduced -> 6 Acyl carrier protein + 6 CO2 + 7 H2O + 14 Nicotinamide adenine dinucleotide phosphate + Palmitoyl-ACP (n-C16:0ACP) in the cytosol. Fatty acid biosynthesis (n-C16:0), encoded by WP_091814237.1 and WP_091814243.1 and WP_091814660.1 and WP_091817228.1.
- Dodecanoyl-ACP (n-C12:0ACP) + 2 H+ + Malonyl-[acyl-carrier protein] + Nicotinamide adenine dinucleotide phosphate - reduced -> (R)-3-Hydroxytetradecanoyl-[acyl-carrier protein] + Acyl carrier protein + CO2 + Nicotinamide adenine dinucleotide phosphate in the cytosol. 3-hydroxy-myristoyl-ACP synthesis, encoded by WP_091814237.1 and WP_091814243.1.
- Acetyl-CoA + H+ + Malonyl-[acyl-carrier protein] -> Acetoacetyl-ACP + CO2 + Coenzyme A in the cytosol. Beta-ketoacyl-ACP synthase (2) (EC 2.3.1.180), encoded by WP_091814232.1 or WP_091814243.1.
- H+ + Malonyl-[acyl-carrier protein] -> Acetyl-ACP + CO2 in the cytosol. Malonyl-ACP decarboxylase (EC 4.1.1.87), encoded by WP_091814232.1 or WP_091814243.1 or WP_091814444.1.
- Dodecanoyl-CoA (n-C12:0CoA) + Flavin adenine dinucleotide oxidized -> Trans-Dodec-2-enoyl-CoA + Flavin adenine dinucleotide reduced in the cytosol. Acyl-CoA dehydrogenase (dodecanoyl-CoA) (EC 1.3.99.3), encoded by WP_091812669.1 or WP_091815177.1 or WP_091815462.1 or WP_091818156.1.
- (S)-3-Hydroxydodecanoyl-CoA <-> Trans-Dodec-2-enoyl-CoA + H2O in the cytosol. 3-hydroxyacyl-CoA dehydratase (3-hydroxydodecanoyl-CoA) (EC 4.2.1.74), encoded by WP_091813018.1 or WP_091813138.1 or WP_091813316.1 or WP_091813589.1 or WP_091816004.1.
- Flavin adenine dinucleotide oxidized + Stearoyl-CoA (n-C18:0CoA) <-> Flavin adenine dinucleotide reduced + Trans-Octadec-2-enoyl-CoA in the cytosol. Acyl-CoA dehydrogenase (octadecanoyl-CoA), encoded by WP_091812669.1 or WP_091815177.1 or WP_091815462.1 or WP_091818156.1.
- Octadecenoyl-CoA (n-C18:1CoA) <-> Trans-Octadec-2-enoyl-CoA in the cytosol. 3-cis-2-trans-enoyl-CoA isomerase (EC 5.3.3.8), encoded by WP_091813316.1 or WP_091813589.1 or WP_091816004.1.
- (S)-3-Hydroxyoctadecanoyl-CoA <-> H2O + Trans-Octadec-2-enoyl-CoA in the cytosol. 3-hydroxyacyl-CoA dehydratase (3-hydroxyoctadecanoyl-CoA) (EC 4.2.1.134), encoded by WP_091813316.1 or WP_091813589.1 or WP_091816004.1.
- 3-Oxooctadecanoyl-CoA + H+ + Nicotinamide adenine dinucleotide - reduced <-> (S)-3-Hydroxyoctadecanoyl-CoA + Nicotinamide adenine dinucleotide in the cytosol. 3-hydroxyacyl-CoA dehydrogenase (3-oxooctadecanoyl-CoA), peroxisomal (EC 1.1.1.35), encoded by WP_091817823.1.
- 3-Oxododecanoyl-CoA + Coenzyme A -> Acetyl-CoA + Decanoyl-CoA (n-C10:0CoA) in the cytosol. Acetyl-CoA C-acyltransferase (decanoyl-CoA) (r) (EC 2.3.1.9), encoded by WP_091812671.1 or WP_091813140.1 or WP_091817600.1.
- 3-Oxododecanoyl-CoA + H+ + Nicotinamide adenine dinucleotide - reduced <-> (S)-3-Hydroxydodecanoyl-CoA + Nicotinamide adenine dinucleotide in the cytosol. 3-hydroxyacyl-CoA dehydrogenase (3-oxododecanoyl-CoA) (EC 1.1.1.35), encoded by WP_091813138.1 or WP_091817823.1.
- (S)-3-Hydroxydodecanoyl-CoA + Nicotinamide adenine dinucleotide -> 3-Oxododecanoyl-CoA + H+ + Nicotinamide adenine dinucleotide - reduced in the cytosol. 3-hydroxyacyl-CoA dehydrogenase (3-oxododecanoyl-CoA) (EC 1.1.1.35), encoded by WP_091816394.1.